One subsystem of EMBL GEMs Paraburkholderia kururiensis subsp thiooxydans NBRC 107107, a genome-scale metabolic model of Paraburkholderia kururiensis subsp thiooxydans NBRC 107107: 29 reactions and 20 genes.
The model file names no subsystems; reactions are grouped by the subsystem or pathway that their identifiers have in BiGG, VMH, KEGG or MetaCyc, so a group may be only a fragment of its pathway.

1. D-alanine-D-alanine dipeptidase, EC 3.4.13.22
   D-Alanyl-D-alanine + H2O => 2 D-Alanine  (cytosol)
   Genes: WP_042301342.1

2. Murein D,D-endopeptidase (murein5px4p) (periplasm)
   H2O + Two disacharide linked murein units, pentapeptide crosslinked tetrapeptide (A2pm->D-ala) (middle of chain) => Two linked disacharide pentapeptide and tetrapeptide murein units (uncrosslinked, middle of chain)  (periplasm)
   Genes: WP_042299544.1 or WP_042301072.1

3. Murein D,D-endopeptidase (murein4px4px4p) (periplasm)
   H2O + Three disacharide linked murein units (tetrapeptide crosslinked tetrapeptide (A2pm->D-ala) & tetrapeptide corsslinked tetrapeptide (A2pm->D-ala)) (middle of chain) => Three disacharide linked murein units (tetrapeptide crosslinked tetrapeptide (A2pm->D-ala), one uncrosslinked tetrapaptide) (middle of chain)  (periplasm)
   Genes: WP_042299544.1 or WP_042301072.1

4. Murein lytic transglycosylase (murein4px4p4p) (periplasm)
   Three disacharide linked murein units (tetrapeptide crosslinked tetrapeptide (A2pm->D-ala), one uncrosslinked tetrapaptide) (middle of chain) => N-Acetyl-D-glucosamine(anhydrous)N-Acetylmuramyl-tetrapeptide + Two disacharide linked murein units, tetrapeptide corsslinked tetrapeptide (A2pm->D-ala) (middle of chain)  (periplasm)
   Genes: WP_042299828.1 or WP_042300108.1 or WP_042302014.1 or WP_052382240.1 or WP_052382416.1 or WP_081885065.1

5. N-Acetyl-D-glucosamine(anhydrous)N-Acetylmuramyl-tetrapeptide amidase (periplasm)
   N-Acetyl-D-glucosamine(anhydrous)N-Acetylmuramyl-tetrapeptide + H2O => L-alanine-D-glutamate-meso-2,6-diaminoheptanedioate-D-alanine + N-Acetyl-D-glucosamine(anhydrous)N-Acetylmuramic acid  (periplasm)
   Genes: WP_042303305.1

6. Tetrapeptide (LalaDgluMdapDala) transport via ABC system (periplasm)
   ATP [cytosol] + H2O [cytosol] + L-alanine-D-glutamate-meso-2,6-diaminoheptanedioate-D-alanine [periplasm] => L-alanine-D-glutamate-meso-2,6-diaminoheptanedioate-D-alanine [cytosol] + ADP [cytosol] + H+ [cytosol] + Phosphate [cytosol]

7. Tetrapeptide L,D-carboxypeptidase
   L-alanine-D-glutamate-meso-2,6-diaminoheptanedioate-D-alanine + H2O => L-alanine-D-glutamate-meso-2,6-diaminoheptanedioate + D-Alanine  (cytosol)
   Genes: WP_042298703.1

8. UDP-N-acetylmuramate:L-alanyl-gamma-D-glutamyl-meso-diaminopimelate ligase
   L-alanine-D-glutamate-meso-2,6-diaminoheptanedioate + ATP + UDP-N-acetylmuramate => ADP + H+ + Phosphate + UDP-N-acetylmuramoyl-L-alanyl-D-gamma-glutamyl-meso-2,6-diaminopimelate  (cytosol)
   Genes: WP_042302522.1

9. UDP-N-acetylmuramate:L-alanyl-gamma-D-glutamyl-meso-diaminopimelate-D-alanine ligase
   L-alanine-D-glutamate-meso-2,6-diaminoheptanedioate-D-alanine + ATP + UDP-N-acetylmuramate => ADP + H+ + Phosphate + UDP-N-acetylmuramoyl-L-alanyl-D-gamma-glutamyl-meso-2,6-diaminopimelate-D-alanine  (cytosol)
   Genes: WP_042302522.1

10. UDP-N-acetylmuramoyl-L-alanyl-D-gamma-glutamyl-meso-2,6-diaminopimelate-D-alanine L,D-carboxypeptidase
   H2O + UDP-N-acetylmuramoyl-L-alanyl-D-gamma-glutamyl-meso-2,6-diaminopimelate-D-alanine => D-Alanine + UDP-N-acetylmuramoyl-L-alanyl-D-gamma-glutamyl-meso-2,6-diaminopimelate  (cytosol)
   Genes: WP_042298703.1

11. GlcNAc-anhMurNAc transport in via proton symport (periplasm)
   N-Acetyl-D-glucosamine(anhydrous)N-Acetylmuramic acid [periplasm] + H+ [periplasm] => N-Acetyl-D-glucosamine(anhydrous)N-Acetylmuramic acid [cytosol] + H+ [cytosol]
   Genes: WP_042299260.1

12. N-Acetyl-D-glucosamine(anhydrous)N-Acetylmuramyl beta -1,4-N-acetylglucosaminidase
   N-Acetyl-D-glucosamine(anhydrous)N-Acetylmuramic acid + H2O => N-Acetyl-D-glucosamine + 1,6-anhydrous-N-Acetylmuramate  (cytosol)
   Genes: WP_042299850.1

13. N-acetylglucosamine kinase, EC 2.7.1.59
   N-Acetyl-D-glucosamine + ATP => N-Acetyl-D-glucosamine 6-phosphate + ADP + H+  (cytosol)

14. 1,6-anhydrous-N-Acetylmuramate kinase
   1,6-anhydrous-N-Acetylmuramate + ATP + H2O => N-acetylmuramate 6-phosphate + ADP + H+  (cytosol)
   Genes: WP_081885053.1

15. GlcNAc-anhMurNAc tetrapeptide transport in via proton symport (periplasm)
   N-Acetyl-D-glucosamine(anhydrous)N-Acetylmuramyl-tetrapeptide [periplasm] + H+ [periplasm] => N-Acetyl-D-glucosamine(anhydrous)N-Acetylmuramyl-tetrapeptide [cytosol] + H+ [cytosol]
   Genes: WP_042299260.1

16. N-Acetyl-D-glucosamine(anhydrous)N-Acetylmuramyl-tetrapeptide amidase
   N-Acetyl-D-glucosamine(anhydrous)N-Acetylmuramyl-tetrapeptide + H2O => L-alanine-D-glutamate-meso-2,6-diaminoheptanedioate-D-alanine + N-Acetyl-D-glucosamine(anhydrous)N-Acetylmuramic acid  (cytosol)
   Genes: WP_042302534.1

17. N-Acetyl-D-glucosamine(anhydrous)N-Acetylmuramyl-tetrapeptide L,D-carboxypeptidase
   N-Acetyl-D-glucosamine(anhydrous)N-Acetylmuramyl-tetrapeptide + H2O => D-Alanine + N-Acetyl-D-glucosamine(anhydrous)N-Acetylmuramyl-tripeptide  (cytosol)
   Genes: WP_042298703.1

18. N-Acetyl-D-glucosamine(anhydrous)N-Acetylmuramyl-tripeptide amidase
   N-Acetyl-D-glucosamine(anhydrous)N-Acetylmuramyl-tripeptide + H2O => L-alanine-D-glutamate-meso-2,6-diaminoheptanedioate + N-Acetyl-D-glucosamine(anhydrous)N-Acetylmuramic acid  (cytosol)
   Genes: WP_042302534.1

19. N-Acetyl-D-glucosamine(anhydrous)N-Acetylmuramyl-tripeptide beta -1,4-N-acetylglucosaminidase
   N-Acetyl-D-glucosamine(anhydrous)N-Acetylmuramyl-tripeptide + H2O => N-Acetyl-D-glucosamine + 1,6-anhydrous-N-Acetylmuramyl-tripeptide  (cytosol)
   Genes: WP_042299850.1

20. Anhydrous-N-Acetylmuramyl-tripeptide amidase
   1,6-anhydrous-N-Acetylmuramyl-tripeptide + H2O => L-alanine-D-glutamate-meso-2,6-diaminoheptanedioate + 1,6-anhydrous-N-Acetylmuramate  (cytosol)
   Genes: WP_042302534.1

21. N-Acetyl-D-glucosamine(anhydrous)N-Acetylmuramyl-tetrapeptide beta -1,4-N-acetylglucosaminidase
   N-Acetyl-D-glucosamine(anhydrous)N-Acetylmuramyl-tetrapeptide + H2O => N-Acetyl-D-glucosamine + 1,6-anhydrous-N-Acetylmuramyl-tetrapeptide  (cytosol)
   Genes: WP_042299850.1

22. Anhydrous-N-Acetylmuramyl-tetrapeptide amidase
   1,6-anhydrous-N-Acetylmuramyl-tetrapeptide + H2O => L-alanine-D-glutamate-meso-2,6-diaminoheptanedioate-D-alanine + 1,6-anhydrous-N-Acetylmuramate  (cytosol)
   Genes: WP_042302534.1

23. Anhydrous-N-Acetylmuramyl-tetrapeptide L,D-carboxypeptidase
   1,6-anhydrous-N-Acetylmuramyl-tetrapeptide + H2O => D-Alanine + 1,6-anhydrous-N-Acetylmuramyl-tripeptide  (cytosol)
   Genes: WP_042298703.1

24. Murein D,D-endopeptidase (murein4px4p) (periplasm)
   H2O + Two disacharide linked murein units, tetrapeptide corsslinked tetrapeptide (A2pm->D-ala) (middle of chain) => Two linked disacharide tetrapeptide murein units (uncrosslinked, middle of chain)  (periplasm)
   Genes: WP_042299544.1 or WP_042301072.1

25. Murein lytic transglycosylase (murein4p4p) (periplasm)
   Two linked disacharide tetrapeptide murein units (uncrosslinked, middle of chain) => 2 N-Acetyl-D-glucosamine(anhydrous)N-Acetylmuramyl-tetrapeptide  (periplasm)
   Genes: WP_042299828.1 or WP_042300108.1 or WP_042302014.1 or WP_052382240.1 or WP_052382416.1 or WP_081885065.1

26. Murein L,D-endopeptidase (murein5px3p) (periplasm)
   H2O + Two disacharide linked murein units, pentapeptide corsslinked tripeptide (A2pm->A2pm) (middle of chain) => Two linked disacharide pentapeptide and tripeptide murein units (uncrosslinked, middle of chain)  (periplasm)
   Genes: WP_042298878.1 or WP_042299870.1 or WP_081884826.1 or WP_081884877.1

27. Murein lytic transglycosylase (murein4p3p) (periplasm)
   Two linked disacharide tetrapeptide and tripeptide murein units (uncrosslinked, middle of chain) => N-Acetyl-D-glucosamine(anhydrous)N-Acetylmuramyl-tripeptide + N-Acetyl-D-glucosamine(anhydrous)N-Acetylmuramyl-tetrapeptide  (periplasm)
   Genes: WP_042299828.1 or WP_042300108.1 or WP_042302014.1 or WP_052382240.1 or WP_052382416.1 or WP_081885065.1

28. GlcNAc-anhMurNAc tripeptide transport in via proton symport (periplasm)
   N-Acetyl-D-glucosamine(anhydrous)N-Acetylmuramyl-tripeptide [periplasm] + H+ [periplasm] => N-Acetyl-D-glucosamine(anhydrous)N-Acetylmuramyl-tripeptide [cytosol] + H+ [cytosol]
   Genes: WP_042299260.1

29. Murein lytic transglycosylase (murein3p3p) (periplasm)
   Two linked disacharide tripeptide murein units (uncrosslinked, middle of chain) => 2 N-Acetyl-D-glucosamine(anhydrous)N-Acetylmuramyl-tripeptide  (periplasm)
   Genes: WP_042299828.1 or WP_042300108.1 or WP_042302014.1 or WP_052382240.1 or WP_052382416.1 or WP_081885065.1

Subsystem: Murein Recycling